AGORA2 Lactobacillus apis LMG 26964: Cholesterol metabolism
Organism: Lactobacillus apis LMG 26964
4 reactions and 2 genes.
Reactions are grouped by the subsystem they have in other AGORA2 strains.

- Dimethylallyl diphosphate + Isopentenyl diphosphate -> Geranyl diphosphate + Diphosphate in the cytoplasm. Dimethylallyltranstransferase (EC 2.5.1.1), encoded by CRG87_RS03215 and unknown genes.
- Geranyl diphosphate + Isopentenyl diphosphate -> Farnesyl diphosphate + Diphosphate in the cytoplasm. Geranyltranstransferase (EC 2.5.1.10), encoded by unknown genes and CRG87_RS03215.
- Farnesyl diphosphate + Isopentenyl diphosphate -> Diphosphate + trans,trans,cis-Geranylgeranyl diphosphate in the cytoplasm. Farnesyltranstransferase (Trans, Trans, Cis-Geranylgeranyl Diphosphate-Generating) (EC 2.5.1.-), encoded by CRG87_RS02870.
- CoA + (R)-mevalonate + 2 NADP+ <-> 2 H+ + Hydroxymethylglutaryl-CoA + 2 NADPH in the cytoplasm. (R)-Mevalonate:NADP+ Oxidoreductase (Coa Acylating) (EC 1.1.1.34), no gene assigned.